# RNA biosynthesis > RNA polymerase II-dependent transcription > MEDIATOR transcription co-activator complex > kinase module > CDK8 component

Organism: Arabidopsis thaliana
Source: MapMan bin assignment (Mercator4 X4, Ensembl Plants 39)

Genes assigned to this bin (1):
- CDKE;1 (cyclin-dependent kinase E;1)

Identifier: 15.3.6.4.3
Parent bin: RNA biosynthesis > RNA polymerase II-dependent transcription > MEDIATOR transcription co-activator complex > kinase module
